MapMan bin: RNA processing > ribonuclease activities > RNA-dependent RNase P complex > component RPP29/POP4
Species: Trochodendron aralioides
Database: MapMan bin assignment (PLAZA 5.0)
Identifier: 16.6.3.4
Parent bin: RNA processing > ribonuclease activities > RNA-dependent RNase P complex

Genes assigned to this bin (3):
- TAR375G0626
- TAR633G1288
- TAR636G2100
